Protein modification > lipidation > glycophosphatidylinositol (GPI) anchor addition > GPI pre-assembly > GPI N-acetylglucosamine transferase complex > component PIG-A
Cardamine hirsuta, MapMan bin assignment (PLAZA 5.0)

Identifier: 18.3.4.1.1.1
Parent bin: Protein modification > lipidation > glycophosphatidylinositol (GPI) anchor addition > GPI pre-assembly > GPI N-acetylglucosamine transferase complex

Genes assigned to this bin (1):
- CARHR150840
